Organism: Zoysia pacifica
Source: PlantRegMap
Method: promoter motif matches that lie in conserved elements or pass the FunTFBS conservation filter

Targets with a functional binding site (FunTFBS) (71):
Zpz_sc03841.1.g00010.1.am.mk, Zpz_sc02273.1.g00070.1.am.mk, Zpz_sc01497.1.g00050.1.sm.mk, Zpz_sc02125.1.g00080.1.am.mk, Zpz_sc00839.1.g00010.1.am.mk, Zpz_sc02127.1.g00130.1.am.mk, Zpz_sc00036.1.g00510.1.sm.mk, Zpz_sc00685.1.g00080.1.sm.mk, Zpz_sc00529.1.g00110.1.sm.mkhc, Zpz_sc02417.1.g00020.1.sm.mk, Zpz_sc00041.1.g00170.1.am.mk, Zpz_sc01120.1.g00040.1.sm.mkhc, Zpz_sc00235.1.g00120.1.sm.mkhc, Zpz_sc02661.1.g00030.1.am.mk, Zpz_sc00180.1.g00230.1.sm.mk, Zpz_sc00047.1.g00610.1.am.mk, Zpz_sc01405.1.g00140.1.am.mk, Zpz_sc04673.1.g00010.1.am.mk, Zpz_sc03178.1.g00020.1.am.mk, Zpz_sc00823.1.g00210.1.sm.mkhc, Zpz_sc00477.1.g00030.1.am.mkhc, Zpz_sc01338.1.g00070.1.am.mk, Zpz_sc01582.1.g00050.1.am.mk, Zpz_sc00556.1.g00190.1.sm.mkhc, Zpz_sc03674.1.g00020.1.am.mk,
Zpz_sc00441.1.g00220.1.am.mk, Zpz_sc01681.1.g00090.1.am.mk, Zpz_sc01150.1.g00160.1.am.mk, Zpz_sc00074.1.g00230.1.am.mk, Zpz_sc01789.1.g00020.1.am.mk, Zpz_sc00126.1.g00070.1.am.mk, Zpz_sc03713.1.g00030.1.am.mk, Zpz_sc01890.1.g00100.1.am.mk, Zpz_sc02090.1.g00030.1.sm.mkhc, Zpz_sc02110.1.g00070.1.sm.mk, Zpz_sc00334.1.g00300.1.am.mkhc, Zpz_sc01277.1.g00110.1.am.mkhc, Zpz_sc04860.1.g00020.1.sm.mkhc, Zpz_sc02925.1.g00050.1.am.mk, Zpz_sc02143.1.g00040.1.am.mk, Zpz_sc02941.1.g00020.1.am.mk, Zpz_sc04776.1.g00020.1.am.mk, Zpz_sc01947.1.g00020.1.am.mk, Zpz_sc05130.1.g00030.1.am.mk, Zpz_sc02475.1.g00020.1.sm.mk, Zpz_sc00219.1.g00170.1.am.mk, Zpz_sc01372.1.g00050.1.sm.mkhc, Zpz_sc00074.1.g00480.1.am.mk, Zpz_sc04681.1.g00040.1.am.mk, Zpz_sc05248.1.g00010.1.am.mk,
Zpz_sc00131.1.g00190.1.am.mk, Zpz_sc00760.1.g00290.1.am.mk, Zpz_sc00947.1.g00030.1.sm.mkhc, Zpz_sc00060.1.g00390.1.am.mk, Zpz_sc00549.1.g00170.1.am.mk, Zpz_sc00359.1.g00020.1.am.mk, Zpz_sc02123.1.g00010.1.am.mk, Zpz_sc01416.1.g00160.1.sm.mk, Zpz_sc01154.1.g00020.1.sm.mkhc, Zpz_sc01268.1.g00030.1.am.mk, Zpz_sc00611.1.g00010.1.am.mk, Zpz_sc00341.1.g00340.1.am.mk, Zpz_sc01624.1.g00070.1.am.mk, Zpz_sc02173.1.g00010.1.am.mk, Zpz_sc01357.1.g00210.1.am.mk, Zpz_sc01919.1.g00060.1.sm.mkhc, Zpz_sc01664.1.g00040.1.sm.mk, Zpz_sc00486.1.g00220.1.am.mk, Zpz_sc00208.1.g00210.1.sm.mkhc, Zpz_sc04030.1.g00030.1.am.mk, Zpz_sc01712.1.g00120.1.am.mk

Targets with a motif in a conserved element (125):
Zpz_sc01021.1.g00060.1.es.mkhc, Zpz_sc00657.1.g00060.1.am.mk, Zpz_sc04319.1.g00030.1.sm.mkhc, Zpz_sc00438.1.g00070.1.sm.mkhc, Zpz_sc00507.1.g00010.1.am.mk, Zpz_sc03126.1.g00010.1.sm.mk, Zpz_sc00104.1.g00140.1.am.mk, Zpz_sc03228.1.g00030.1.sm.mk, Zpz_sc00234.1.g00460.1.sm.mkhc, Zpz_sc00232.1.g00540.1.sm.mkhc, Zpz_sc00735.1.g00110.1.sm.mk, Zpz_sc01955.1.g00070.1.sm.mk, Zpz_sc00311.1.g00470.1.am.mk, Zpz_sc02230.1.g00050.1.sm.mkhc, Zpz_sc00924.1.g00070.1.am.mk, Zpz_sc00113.1.g00610.1.am.mk, Zpz_sc01529.1.g00090.1.es.mkhc, Zpz_sc01996.1.g00060.1.am.mk, Zpz_sc00950.1.g00150.1.am.mk, Zpz_sc00921.1.g00050.1.am.mk, Zpz_sc02112.1.g00140.1.am.mkhc, Zpz_sc00219.1.g00030.1.am.mk, Zpz_sc01368.1.g00010.1.am.mk, Zpz_sc02091.1.g00080.1.am.mk, Zpz_sc00701.1.g00080.1.sm.mk,
Zpz_sc01247.1.g00010.1.am.mk, Zpz_sc03451.1.g00040.1.am.mk, Zpz_sc03288.1.g00030.1.am.mk, Zpz_sc02258.1.g00140.1.am.mkhc, Zpz_sc00377.1.g00170.1.sm.mkhc, Zpz_sc02590.1.g00010.1.am.mkhc, Zpz_sc00430.1.g00090.1.am.mk, Zpz_sc03481.1.g00010.1.sm.mkhc, Zpz_sc02815.1.g00130.1.am.mkhc, Zpz_sc01058.1.g00120.1.am.mk, Zpz_sc01005.1.g00120.1.am.mkhc, Zpz_sc00021.1.g00210.1.am.mk, Zpz_sc00017.1.g01440.1.am.mk, Zpz_sc00359.1.g00210.1.am.mk, Zpz_sc01310.1.g00050.1.am.mk, Zpz_sc01496.1.g00110.1.am.mk, Zpz_sc00529.1.g00060.1.sm.mk, Zpz_sc00266.1.g00150.1.am.mk, Zpz_sc00021.1.g00700.1.am.mk, Zpz_sc03258.1.g00020.1.sm.mkhc, Zpz_sc00780.1.g00010.1.am.mk, Zpz_sc02074.1.g00150.1.am.mk, Zpz_sc01733.1.g00130.1.es.mkhc, Zpz_sc00058.1.g00760.1.am.mkhc, Zpz_sc00233.1.g00070.1.sm.mk,
Zpz_sc03150.1.g00020.1.am.mk, Zpz_sc00024.1.g00230.1.sm.mk, Zpz_sc00015.1.g00120.1.am.mk, Zpz_sc02514.1.g00080.1.am.mk, Zpz_sc00552.1.g00090.1.am.mk, Zpz_sc00124.1.g00470.1.sm.mkhc, Zpz_sc00111.1.g00180.1.sm.mkhc, Zpz_sc04182.1.g00020.1.sm.mkhc, Zpz_sc00103.1.g00090.1.am.mk, Zpz_sc00309.1.g00200.1.sm.mkhc, Zpz_sc03673.1.g00030.1.am.mk, Zpz_sc00706.1.g00180.1.am.mk, Zpz_sc00444.1.g00030.1.sm.mkhc, Zpz_sc04540.1.g00010.1.am.mkhc, Zpz_sc02317.1.g00100.1.sm.mkhc, Zpz_sc02190.1.g00010.1.sm.mkhc, Zpz_sc00008.1.g01120.1.am.mk, Zpz_sc00499.1.g00080.1.sm.mkhc, Zpz_sc00143.1.g00570.1.sm.mkhc, Zpz_sc00232.1.g00100.1.am.mk, Zpz_sc01158.1.g00020.1.am.mk, Zpz_sc00522.1.g00130.1.am.mk, Zpz_sc00004.1.g01780.1.sm.mkhc, Zpz_sc00306.1.g00260.1.sm.mkhc, Zpz_sc00244.1.g00370.1.sm.mk,
Zpz_sc00603.1.g00070.1.sm.mk, Zpz_sc00764.1.g00250.1.sm.mkhc, Zpz_sc03840.1.g00020.1.am.mk, Zpz_sc00379.1.g00040.1.sm.mkhc, Zpz_sc00047.1.g00360.1.am.mk, Zpz_sc01510.1.g00050.1.am.mk, Zpz_sc00841.1.g00080.1.sm.mk, Zpz_sc02731.1.g00020.1.am.mk, Zpz_sc00316.1.g00220.1.am.mk, Zpz_sc01930.1.g00160.1.am.mk, Zpz_sc03563.1.g00020.1.am.mkhc, Zpz_sc03605.1.g00060.1.am.mk, Zpz_sc01241.1.g00140.1.am.mk, Zpz_sc02067.1.g00040.1.am.mkhc, Zpz_sc00105.1.g00100.1.es.mkhc, Zpz_sc00560.1.g00040.1.sm.mkhc, Zpz_sc00017.1.g00760.1.sm.mk, Zpz_sc00450.1.g00080.1.am.mkhc, Zpz_sc00027.1.g00300.1.am.mkhc, Zpz_sc00080.1.g00070.1.am.mkhc, Zpz_sc02509.1.g00060.1.sm.mk, Zpz_sc01830.1.g00100.1.am.mk, Zpz_sc04170.1.g00060.1.am.mk, Zpz_sc00020.1.g01120.1.am.mk, Zpz_sc01185.1.g00110.1.am.mk,
Zpz_sc00908.1.g00200.1.sm.mk, Zpz_sc00018.1.g00180.1.am.mk, Zpz_sc00553.1.g00300.1.sm.mkhc, Zpz_sc00377.1.g00160.1.sm.mkhc, Zpz_sc02207.1.g00120.1.am.mk, Zpz_sc00118.1.g00150.1.am.mk, Zpz_sc00104.1.g00160.1.sm.mk, Zpz_sc04170.1.g00070.1.sm.mk, Zpz_sc00522.1.g00120.1.sm.mkhc, Zpz_sc00032.1.g00590.1.am.mk, Zpz_sc01412.1.g00030.1.am.mk, Zpz_sc02984.1.g00020.1.sm.mk, Zpz_sc02207.1.g00110.1.sm.mkhc, Zpz_sc00923.1.g00080.1.es.mkhc, Zpz_sc03539.1.g00060.1.am.mkhc, Zpz_sc00687.1.g00070.1.sm.mk, Zpz_sc03238.1.g00080.1.sm.mk, Zpz_sc01511.1.g00050.1.sm.mk, Zpz_sc01235.1.g00220.1.sm.mk, Zpz_sc01262.1.g00080.1.es.mkhc, Zpz_sc01507.1.g00110.1.am.mk, Zpz_sc03966.1.g00050.1.es.mkhc, Zpz_sc03062.1.g00080.1.sm.mkhc, Zpz_sc01341.1.g00070.1.sm.mk, Zpz_sc00316.1.g00210.1.am.mk

Regulon: Zpz_sc00060.1.g00710.1.am.mk targets
